# Various types of N-glycan biosynthesis - Magallana gigas (Pacific oyster)
KEGG pathway crg00513
Organism: Magallana gigas (Pacific oyster) (Eukaryotes > Animals > other Protostomes > Mollusks)
Derived from the reference map by orthology, which does not show that the pathway is active here.
Class: Metabolism > Glycan biosynthesis and metabolism

[Reactions]
* (Glc)3 (GlcNAc)2 (Man)9 (PP-Dol)1 + Protein asparagine => Dolichyl diphosphate + (Glc)3 (GlcNAc)2 (Man)9 (Asn)1. Protein asparagine + G00008 <=> Dolichyl diphosphate + G00009 (R05976, EC 2.4.99.18). Catalysed by dolichyl-diphosphooligosaccharide---protein glycosyltransferase: 105318855, 105333050; dolichyl-diphosphooligosaccharide---protein glycosyltransferase subunit 1 (ribophorin I): 105342515; dolichyl-diphosphooligosaccharide---protein glycosyltransferase subunit 2 (ribophorin II): 105337540; dolichyl-diphosphooligosaccharide---protein glycosyltransferase subunit DDOST/WBP1: 105346120; dolichyl-diphosphooligosaccharide---protein glycosyltransferase subunit MAGT1/TUSC3: 117681491; oligosaccharyltransferase complex subunit OSTC: 105340372; transmembrane protein 258: 136271196; dolichyl-diphosphooligosaccharide--protein glycosyltransferase subunit KCP2: 105324099.
* (GlcNAc)2 (Man)9 (Asn)1 => (GlcNAc)2 (Man)8 (Asn)1. H2O + G00011 <=> D-Mannose + G10694 (R06722, EC 3.2.1.209). Catalysed by endoplasmic reticulum Man9GlcNAc2 1,2-alpha-mannosidase: 105334865.
* (GlcNAc)2 (Man)8 (Asn)1 => (GlcNAc)2 (Man)5 (Asn)1. G10694 + 3 H2O <=> G00012 + 3 D-Mannose (R12479, EC 3.2.1.113). Catalysed by mannosyl-oligosaccharide alpha-1,2-mannosidase: 105330001.
* (GlcNAc)2 (Man)5 (Asn)1 => (GlcNAc)3 (Man)5 (Asn)1. UDP-N-acetyl-D-glucosamine + G00012 <=> UDP + G00013 (R05983, EC 2.4.1.101). Catalysed by alpha-1,3-mannosyl-glycoprotein beta-1,2-N-acetylglucosaminyltransferase: 105346421.
* (GlcNAc)3 (Man)5 (Asn)1 => (GlcNAc)3 (Man)3 (Asn)1. G00013 + 2 H2O <=> G00014 + 2 alpha-D-Mannose (R05984, EC 3.2.1.114). Catalysed by alpha-mannosidase II: 105331810, 105332200, 105341572, 105343542, 117687453.
* (GlcNAc)3 (Man)3 (Asn)1 => (GlcNAc)4 (Man)3 (Asn)1. UDP-N-acetyl-D-glucosamine + G00014 <=> UDP + G00015 (R05985, EC 2.4.1.143). Catalysed by alpha-1,6-mannosyl-glycoprotein beta-1,2-N-acetylglucosaminyltransferase: 105331306.
* (GlcNAc)4 (Man)3 (Asn)1 => Core fucose. GDP-L-fucose + G00015 <=> GDP + Core fucose (R05988, EC 2.4.1.68). Catalysed by glycoprotein 6-alpha-L-fucosyltransferase: 105346775.
* Core fucose => (Gal)2 (GlcNAc)4 (LFuc)1 (Man)3 (Asn)1. 2 UDP-D-galactose + Core fucose <=> 2 UDP + G00017 (R05989, EC 2.4.1.38). Catalysed by beta-1,4-galactosyltransferase 1: 105325103, 105333755, 105341848, 105341851, 117684696; beta-1,4-galactosyltransferase 3: 105319220, 105323048.
* (GlcNAc)4 (Man)3 (Asn)1 => (GlcNAc)4 (Man)3 (Xyl)1 (Asn)1. UDP-D-xylose + G00015 <=> UDP + G00179 (R06016, EC 2.4.2.38). Catalysed by glycoprotein 2-beta-D-xylosyltransferase: 105319840, 105333687, 105339030.
* (GlcNAc)4 (Man)3 (Xyl)1 (Asn)1 => (GlcNAc)4 (LFuc)1 (Man)3 (Xyl)1 (Asn)1. GDP-L-fucose + G00179 <=> GDP + G13056 (R09318, EC 2.4.1.214). Catalysed by glycoprotein 3-alpha-L-fucosyltransferase: 105319931, 105326742, 105340008, 117683259.
* (GlcNAc)3 (Man)3 (Asn)1 => (GlcNAc)3 (LFuc)1 (Man)3 (Asn)1. GDP-L-fucose + G00014 <=> GDP + G10770 (R09319, EC 2.4.1.68). Catalysed by glycoprotein 6-alpha-L-fucosyltransferase: 105346775.
* (Gal)1 (GlcNAc)3 (LFuc)1 (Man)3 (Asn)1 => (Gal)1 (GlcNAc)2 (LFuc)1 (Man)3 (Asn)1. G13057 + H2O <=> N-Acetyl-D-glucosamine + G13058 (R09323, EC 3.2.1.52). Catalysed by hexosaminidase: 105332480.
* (GlcNAc)3 (LFuc)1 (Man)3 (Asn)1 => (GlcNAc)3 (LFuc)2 (Man)3. GDP-L-fucose + G10770 <=> GDP + G05477 (R11318, EC 2.4.1.214). Catalysed by glycoprotein 3-alpha-L-fucosyltransferase: 105319931, 105326742, 105340008, 117683259.
* UDP-N-acetyl-D-glucosamine + N-Acetyl-D-glucosaminyldiphosphodolichol <=> UDP + N,N'-Chitobiosyldiphosphodolichol (R05970, EC 2.4.1.141). Catalysed by beta-1,4-N-acetylglucosaminyltransferase: 105338597; beta-1,4-N-acetylglucosaminyltransferase: 105333715.
* GDP-D-mannose + N,N'-Chitobiosyldiphosphodolichol <=> GDP + G00003 (R05972, EC 2.4.1.142). Catalysed by beta-1,4-mannosyltransferase: 105345972.
* GDP-D-mannose + G00003 <=> GDP + G00004 (R05973, EC 2.4.1.132). Catalysed by alpha-1,3/alpha-1,6-mannosyltransferase: 105336633.
* UDP-N-acetyl-D-glucosamine + G00015 <=> UDP + G00020 (R05987, EC 2.4.1.145). Catalysed by alpha-1,3-mannosylglycoprotein beta-1,4-N-acetylglucosaminyltransferase A/B: 105335235.
* G00005 + GDP-D-mannose <=> G10526 + GDP (R06127, EC 2.4.1.131). Catalysed by alpha-1,2-mannosyltransferase: 105324377.
* G10526 + GDP-D-mannose <=> G00006 + GDP (R06128, EC 2.4.1.131). Catalysed by alpha-1,2-mannosyltransferase: 105324377.
* GDP-D-mannose + G00004 <=> GDP + G00005 (R06238, EC 2.4.1.257). Catalysed by alpha-1,3/alpha-1,6-mannosyltransferase: 105336633.
* Dolichyl phosphate D-mannose + G00006 <=> Dolichyl phosphate + G10595 (R06258, EC 2.4.1.258). Catalysed by alpha-1,3-mannosyltransferase: 105346658.
* Dolichyl phosphate D-mannose + G10596 <=> Dolichyl phosphate + G10597 (R06260, EC 2.4.1.260). Catalysed by alpha-1,6-mannosyltransferase: 105322567.
* Dolichyl phosphate D-mannose + G10597 <=> Dolichyl phosphate + G00007 (R06261, EC 2.4.1.261). Catalysed by alpha-1,2-mannosyltransferase: 105325334, 105329206.

[Interactions and regulation (reference wiring, genes placed by orthology)]
* Key: -> activation, -| inhibition, => induced expression, =| repressed expression, --- binding, -+- dissociation, ..> indirect effect, -/- lost interaction, ... state change.
* 105334865 [MAN1B] is linked to 105330001 [MAN1A_C] (relation type not given)
* 105330001 [MAN1A_C] is linked to 105346421 [MGAT1] (relation type not given)
* 105346421 [MGAT1] is linked to 105331810 [MAN2] group (105331810 [MAN2], 105332200 [MAN2], 105341572 [MAN2], 105343542 [MAN2], 117687453 [MAN2]) (relation type not given)
* 105331810 [MAN2] group is linked to 105331306 [MGAT2] (relation type not given)
* 105331306 [MGAT2] is linked to 105319840 [XYLT]/105333687 [XYLT]/105339030 [XYLT] (relation type not given)
* 105319840 [XYLT]/105333687 [XYLT]/105339030 [XYLT] is linked to 105319931 [glycoprotein 3-alpha-L-fucosyltransferase] group (105319931 [glycoprotein 3-alpha-L-fucosyltransferase], 105326742 [glycoprotein 3-alpha-L-fucosyltransferase], 105340008 [glycoprotein 3-alpha-L-fucosyltransferase], 117683259 [glycoprotein 3-alpha-L-fucosyltransferase]) (relation type not given)
* 105319931 [glycoprotein 3-alpha-L-fucosyltransferase] group is linked to 105320156 [HEXA_B] group (105320156 [HEXA_B], 105320220 [HEXA_B], 105324557 [HEXA_B], 105324935 [HEXA_B], 105325215 [HEXA_B], 105325216 [HEXA_B], 105327085 [HEXA_B], 105331402 [HEXA_B], 105332068 [HEXA_B], 105343585 [HEXA_B], 105346729 [HEXA_B], 105348455 [HEXA_B], 117687051 [HEXA_B], 117688100 [HEXA_B], 136276629 [HEXA_B]) (relation type not given)

[Other genes on the map]
* 105320143: mannan polymerase complex subunit mnn9 [K05529; EC 2.4.1.232]
* 117685401: mannan polymerase complex subunit mnn9-like [K05529; EC 2.4.1.232]
* 105327854: mannan polymerase II complex ANP1 subunit [K05533; EC 2.4.1.-]
* 105323612: carbohydrate sulfotransferase 8 [K09672; EC 2.8.2.-]
* 105325438: uncharacterized protein LOC105325438 [K09672; EC 2.8.2.-]
* 117689389: carbohydrate sulfotransferase 12-like [K09672; EC 2.8.2.-]
* 105320156: beta-hexosaminidase subunit alpha [K12373; EC 3.2.1.52]
* 105320220: beta-hexosaminidase [K12373; EC 3.2.1.52]
* 105324557: beta-hexosaminidase subunit beta isoform X1 [K12373; EC 3.2.1.52]
* 105324935: chitobiase [K12373; EC 3.2.1.52]
* 105325215: putative beta-hexosaminidase [K12373; EC 3.2.1.52]
* 105325216: putative beta-hexosaminidase [K12373; EC 3.2.1.52]
* 105327085: beta-hexosaminidase-like [K12373; EC 3.2.1.52]
* 105331402: beta-hexosaminidase [K12373; EC 3.2.1.52]
* 105332068: chitobiase [K12373; EC 3.2.1.52]
* 105343585: beta-hexosaminidase subunit alpha isoform X3 [K12373; EC 3.2.1.52]
* 105346729: beta-hexosaminidase subunit beta isoform X1 [K12373; EC 3.2.1.52]
* 105348455: beta-hexosaminidase subunit alpha isoform X1 [K12373; EC 3.2.1.52]
* 117687051: beta-hexosaminidase-like isoform X1 [K12373; EC 3.2.1.52]
* 117688100: beta-hexosaminidase-like isoform X1 [K12373; EC 3.2.1.52]
* 136276629: beta-hexosaminidase subunit beta-like isoform X1 [K12373; EC 3.2.1.52]
* 105320882: alpha-1,3-mannosyl-glycoprotein 4-beta-N-acetylglucosaminyltransferase C [K13748; EC 2.4.1.201, 2.4.1.145]
* 105324375: alpha-1,3-mannosyl-glycoprotein 4-beta-N-acetylglucosaminyltransferase C isoform X1 [K13748; EC 2.4.1.201, 2.4.1.145]
* 105324376: alpha-1,3-mannosyl-glycoprotein 4-beta-N-acetylglucosaminyltransferase C [K13748; EC 2.4.1.201, 2.4.1.145]
* 105325491: uncharacterized protein LOC105325491 isoform X1 [K13748; EC 2.4.1.201, 2.4.1.145]
* 105330470: alpha-1,3-mannosyl-glycoprotein 4-beta-N-acetylglucosaminyltransferase C [K13748; EC 2.4.1.201, 2.4.1.145]
* 105338504: alpha-1,3-mannosyl-glycoprotein 4-beta-N-acetylglucosaminyltransferase-like protein MGAT4E [K13748; EC 2.4.1.201, 2.4.1.145]
* 105338576: alpha-1,6-mannosyl-glycoprotein 4-beta-N-acetylglucosaminyltransferase [K13748; EC 2.4.1.201, 2.4.1.145]
* 105340894: alpha-1,3-mannosyl-glycoprotein 4-beta-N-acetylglucosaminyltransferase C [K13748; EC 2.4.1.201, 2.4.1.145]
* 105342679: alpha-1,6-mannosyl-glycoprotein 4-beta-N-acetylglucosaminyltransferase [K13748; EC 2.4.1.201, 2.4.1.145]
* 117680994: alpha-1,3-mannosyl-glycoprotein 4-beta-N-acetylglucosaminyltransferase-like protein MGAT4D isoform X1 [K13748; EC 2.4.1.201, 2.4.1.145]
* 117683793: alpha-1,3-mannosyl-glycoprotein 4-beta-N-acetylglucosaminyltransferase C-like isoform X1 [K13748; EC 2.4.1.201, 2.4.1.145]
* 117683794: alpha-1,3-mannosyl-glycoprotein 4-beta-N-acetylglucosaminyltransferase C-like isoform X1 [K13748; EC 2.4.1.201, 2.4.1.145]
* 117683795: alpha-1,3-mannosyl-glycoprotein 4-beta-N-acetylglucosaminyltransferase C-like [K13748; EC 2.4.1.201, 2.4.1.145]
* 117683796: alpha-1,3-mannosyl-glycoprotein 4-beta-N-acetylglucosaminyltransferase C-like isoform X1 [K13748; EC 2.4.1.201, 2.4.1.145]
